Glyoxylate cycle in Croceibacter atlanticus HTCC2559

Class: Carbohydrate metabolism. Proteins placed by automatic annotation (unreviewed entries).

Sub-pathway: (S)-malate from isocitrate
Step 2 of 2: malate synthase (EC 2.3.3.9). Genes: CA2559_12308 (A3UAI4)
  glyoxylate + acetyl-CoA + H2O = (S)-malate + CoA + H(+) [RHEA:18181]
